# DNA damage response > base excision repair (BER)

Organism: Lonicera japonica
Source: MapMan bin assignment (PLAZA 5.0)

DNA damage response > base excision repair (BER) > formamidopyrimidine-DNA glycosylase (FPG1) (1):
Lj5A75T43

DNA damage response > base excision repair (BER) > apurinic/apyrimidinic (AP) endonuclease activities (3):
- Lj2A390T38
- Lj2C469G1
- Lj9A473T62

DNA damage response > base excision repair (BER) > oxoguanine DNA glycosylase (OGG1) (1):
- Lj7A344T50

DNA damage response > base excision repair (BER) > methyladenine-DNA glycosylase (MAG) (1):
- Lj2A365G87

DNA damage response > base excision repair (BER) > DNA ligase (LIG1) (1):
Lj2A1009G37

DNA damage response > base excision repair (BER) > DNA phosphatase (ZDP) (1):
- Lj1C829T6

DNA damage response > base excision repair (BER) > DNA repair protein (XRCC1) (2):
Lj2P1136T43, Lj9C506T12

DNA damage response > base excision repair (BER) > flap structure-specific endonuclease (FEN1) (1):
- Lj5C315T22

DNA damage response > base excision repair (BER) > uracil repair DNA glycosylase (UNG) (2):
Lj3C851G4, Lju1225A1T39

Identifier: 14.5
Parent bin: DNA damage response
Child terms with annotated genes: DNA damage response > base excision repair (BER) > formamidopyrimidine-DNA glycosylase (FPG1) (1); DNA damage response > base excision repair (BER) > apurinic/apyrimidinic (AP) endonuclease activities (3); DNA damage response > base excision repair (BER) > oxoguanine DNA glycosylase (OGG1) (1); DNA damage response > base excision repair (BER) > methyladenine-DNA glycosylase (MAG) (1); DNA damage response > base excision repair (BER) > DNA ligase (LIG1) (1); DNA damage response > base excision repair (BER) > DNA phosphatase (ZDP) (1); DNA damage response > base excision repair (BER) > DNA repair protein (XRCC1) (2); DNA damage response > base excision repair (BER) > flap structure-specific endonuclease (FEN1) (1); DNA damage response > base excision repair (BER) > uracil repair DNA glycosylase (UNG) (2)
